Molybdopterin biosynthesis in Pectinatus frisingensis MB139

Genome GCF_014076555.1 (Negativicutes); 3 of 12 orthologous groups present.

- ModA, ABC-type molybdate transport system, periplasmic component (COG0725): F8M42_RS11795 (WP_182186849.1, 271 aa)
- ModB, ABC-type molybdate transport system, permease component (COG4149): F8M42_RS11800 (WP_229711347.1, 229 aa)
- ThiF, Molybdopterin biosynthesis adenylyltransferase (COG0476; EC 2.7.7.80): F8M42_RS10430 (WP_182186529.1, 272 aa)
Not found in this genome: ModC (COG4148), MoaA (COG2896), MoaC (COG0315), MoaE (COG0314), MoaD (COG1977), MobA (COG0746), MobB (COG1763), MoeA (COG0303), MoaB (COG0521)
